Glycolysis in Leuconostoc kimchii IMSNU 11154

Genome GCF_000092505.1 (Bacilli); 9 of 18 orthologous groups present.

- Pgi, Glucose-6-phosphate isomerase (COG0166; EC 5.3.1.9): LKI_RS05285 (WP_013103134.1, 450 aa)
  alpha-D-glucose 6-phosphate = beta-D-fructose 6-phosphate
- RbsK, 6-phosphofructokinase, ribokinase family (COG0524; EC 2.7.1.11): LKI_RS01860 (WP_041762727.1, 303 aa), LKI_RS03200 (WP_013102715.1, 320 aa), LKI_RS03645 (WP_013102806.1, 312 aa)
  beta-D-fructose 6-phosphate + ATP = beta-D-fructose 1,6-bisphosphate + ADP + H(+)
- Fba, Fructose bisphosphate aldolase, class II (COG0191; EC 4.1.2.13): LKI_RS03540 (WP_013102784.1, 291 aa)
  beta-D-fructose 1,6-bisphosphate = D-glyceraldehyde 3-phosphate + dihydroxyacetone phosphate
- TpiA, Triosephosphate isomerase (COG0149; EC 5.3.1.1): LKI_RS07260 (WP_013103486.1, 270 aa)
  D-glyceraldehyde 3-phosphate = dihydroxyacetone phosphate
- GapA, Glyceraldehyde-3-phosphate dehydrogenase (COG0057; EC 1.2.1.12): LKI_RS05540 (WP_013103185.1, 338 aa)
  D-glyceraldehyde 3-phosphate + phosphate + NAD(+) = (2R)-3-phospho-glyceroyl phosphate + NADH + H(+)
- Pgk, 3-phosphoglycerate kinase (COG0126; EC 2.7.2.3): LKI_RS06805 (WP_013103421.1, 405 aa)
  (2R)-3-phosphoglycerate + ATP = (2R)-3-phospho-glyceroyl phosphate + ADP
- GpmA, Phosphoglycerate mutase, BPG-dependent (COG0588; EC 5.4.2.11): LKI_RS02920 (WP_013102659.1, 222 aa), LKI_RS07235 (WP_013103482.1, 237 aa)
  (2R)-2-phosphoglycerate = (2R)-3-phosphoglycerate
- Eno, Enolase (COG0148; EC 4.2.1.11): LKI_RS07290 (WP_013103492.1, 441 aa)
  (2R)-2-phosphoglycerate = phosphoenolpyruvate + H2O
- PykF, Pyruvate kinase (COG0469; EC 2.7.1.40): LKI_RS10290 (WP_013104095.1, 473 aa)
  pyruvate + ATP = phosphoenolpyruvate + ADP + H(+)
Not found in this genome: Glk (COG0837), Hxk (COG5026), OxdD (COG2140), PfkA (COG0205), Pfk2 (COG4809), Fba1 (COG3588), FbaB (COG1830), GpmI (COG0696), ApgM (COG3635)
